Organism: Thellungiella parvula
Source: PlantRegMap
Method: promoter motif matches that lie in conserved elements or pass the FunTFBS conservation filter

Targets with a functional binding site (FunTFBS) (199):
Tp1g01080, Tp1g04660, Tp1g05570, Tp1g07390, Tp1g07480, Tp1g07780, Tp1g09400, Tp1g09540, Tp1g09700, Tp1g09710, Tp1g09750, Tp1g13250, Tp1g14430, Tp1g14580, Tp1g14600, Tp1g15770, Tp1g17820, Tp1g17830, Tp1g18190, Tp1g18660, Tp1g19010, Tp1g21790, Tp1g22380, Tp1g23070, Tp1g23640,
Tp1g27580, Tp1g27980, Tp1g29390, Tp1g30140, Tp1g34080, Tp1g34090, Tp1g35860, Tp1g40280, Tp1g41480, Tp1g41840, Tp1g41890, Tp2g02780, Tp2g05910, Tp2g06100, Tp2g09280, Tp2g11250, Tp2g11830, Tp2g11840, Tp2g11900, Tp2g12930, Tp2g14520, Tp2g18840, Tp2g18890, Tp2g18970, Tp2g20620,
Tp2g20630, Tp2g20720, Tp2g23970, Tp2g24970, Tp2g29120, Tp2g29450, Tp2g29500, Tp2g30370, Tp2g30450, Tp3g00260, Tp3g00270, Tp3g00430, Tp3g01810, Tp3g03220, Tp3g03290, Tp3g03330, Tp3g03340, Tp3g06690, Tp3g07740, Tp3g08060, Tp3g08070, Tp3g08360, Tp3g10820, Tp3g10950, Tp3g11440,
Tp3g11670, Tp3g11900, Tp3g13190, Tp3g14920, Tp3g16620, Tp3g21530, Tp4g00870, Tp4g00880, Tp4g01300, Tp4g02090, Tp4g04120, Tp4g05560, Tp4g11270, Tp4g11420, Tp4g13150, Tp4g14920, Tp4g18200, Tp4g20430, Tp4g20840, Tp4g21640, Tp4g21830, Tp4g22770, Tp4g23090, Tp4g23100, Tp4g24860,
Tp4g25510, Tp5g01250, Tp5g02960, Tp5g03550, Tp5g03690, Tp5g04260, Tp5g04270, Tp5g05020, Tp5g05990, Tp5g08380, Tp5g08510, Tp5g09480, Tp5g10140, Tp5g11590, Tp5g11810, Tp5g14050, Tp5g14110, Tp5g14550, Tp5g19750, Tp5g19910, Tp5g20210, Tp5g20520, Tp5g21000, Tp5g24190, Tp5g24680,
Tp5g25060, Tp5g26500, Tp5g28380, Tp5g28650, Tp5g29140, Tp5g30760, Tp5g35080, Tp5g35090, Tp5g35170, Tp5g36020, Tp5g36040, Tp6g01880, Tp6g02100, Tp6g02670, Tp6g02820, Tp6g07010, Tp6g12990, Tp6g13910, Tp6g15240, Tp6g15590, Tp6g16390, Tp6g16500, Tp6g17400, Tp6g17520, Tp6g17980,
Tp6g17990, Tp6g18520, Tp6g19020, Tp6g19900, Tp6g19910, Tp6g20090, Tp6g22900, Tp6g22910, Tp6g24420, Tp6g25840, Tp6g26980, Tp6g28500, Tp6g28900, Tp6g31350, Tp6g32280, Tp6g32290, Tp6g33270, Tp6g33390, Tp6g38220, Tp6g38320, Tp6g38580, Tp6g39070, Tp6g39450, Tp6g40490, Tp7g01380,
Tp7g10090, Tp7g10330, Tp7g11500, Tp7g12340, Tp7g16360, Tp7g16870, Tp7g18010, Tp7g18480, Tp7g18490, Tp7g22230, Tp7g22830, Tp7g23750, Tp7g24860, Tp7g25960, Tp7g27360, Tp7g29030, Tp7g30480, Tp7g31730, Tp7g32040, Tp7g32480, Tp7g33770, Tp7g34740, Tp7g35320, Tp7g35800

Targets with a motif in a conserved element (727):
Tp1g00020 Tp1g00090 Tp1g00160 Tp1g00350 Tp1g00540 Tp1g00570 Tp1g00790 Tp1g00800 Tp1g01660 Tp1g01920 Tp1g02460 Tp1g02560 Tp1g02750 Tp1g02760 Tp1g02770 Tp1g02850 Tp1g02960 Tp1g03230 Tp1g03770 Tp1g04610 Tp1g05450 Tp1g05830 Tp1g07200 Tp1g07360 Tp1g07690
Tp1g07890 Tp1g08320 Tp1g09480 Tp1g10700 Tp1g10810 Tp1g10960 Tp1g11150 Tp1g11290 Tp1g11580 Tp1g12120 Tp1g12390 Tp1g12580 Tp1g12700 Tp1g13220 Tp1g13360 Tp1g13380 Tp1g13750 Tp1g14240 Tp1g14280 Tp1g14290 Tp1g14870 Tp1g15750 Tp1g16240 Tp1g16450 Tp1g16660
Tp1g16900 Tp1g17870 Tp1g18260 Tp1g18300 Tp1g18610 Tp1g18900 Tp1g19030 Tp1g19140 Tp1g19180 Tp1g19190 Tp1g20130 Tp1g20160 Tp1g21690 Tp1g22180 Tp1g22830 Tp1g23120 Tp1g23420 Tp1g23670 Tp1g24390 Tp1g24670 Tp1g24780 Tp1g25130 Tp1g25340 Tp1g26320 Tp1g26980
Tp1g26990 Tp1g27080 Tp1g27100 Tp1g27210 Tp1g27680 Tp1g28240 Tp1g28360 Tp1g28400 Tp1g28510 Tp1g28550 Tp1g28770 Tp1g28860 Tp1g28870 Tp1g29050 Tp1g31440 Tp1g32110 Tp1g32120 Tp1g33540 Tp1g33770 Tp1g33860 Tp1g34200 Tp1g35240 Tp1g36030 Tp1g36490 Tp1g37790
Tp1g38150 Tp1g38270 Tp1g38320 Tp1g38610 Tp1g38760 Tp1g38770 Tp1g39320 Tp1g39560 Tp1g39900 Tp1g40960 Tp1g41460 Tp1g41780 Tp2g00510 Tp2g01460 Tp2g01480 Tp2g03490 Tp2g03500 Tp2g03890 Tp2g04520 Tp2g04560 Tp2g04740 Tp2g05090 Tp2g07190 Tp2g08590 Tp2g09140
Tp2g10290 Tp2g10330 Tp2g11240 Tp2g11980 Tp2g12390 Tp2g12400 Tp2g12650 Tp2g12680 Tp2g13570 Tp2g13590 Tp2g14010 Tp2g14060 Tp2g14490 Tp2g15560 Tp2g15570 Tp2g15870 Tp2g16270 Tp2g16520 Tp2g16950 Tp2g18250 Tp2g18710 Tp2g19360 Tp2g19390 Tp2g20260 Tp2g20670
Tp2g20820 Tp2g22330 Tp2g22600 Tp2g22670 Tp2g22740 Tp2g22750 Tp2g23180 Tp2g23710 Tp2g24270 Tp2g24410 Tp2g24430 Tp2g24830 Tp2g25830 Tp2g26020 Tp2g26430 Tp2g26710 Tp2g26860 Tp2g27310 Tp2g27710 Tp2g27730 Tp2g27740 Tp2g27800 Tp2g27870 Tp2g28050 Tp2g28320
Tp2g28510 Tp2g28570 Tp2g28800 Tp2g29040 Tp2g29150 Tp2g29430 Tp2g29780 Tp2g29800 Tp2g29880 Tp2g30140 Tp2g30250 Tp2g30400 Tp2g30430 Tp2g30600 Tp2g30620 Tp2g30740 Tp3g00180 Tp3g00560 Tp3g00700 Tp3g00880 Tp3g01270 Tp3g01340 Tp3g01460 Tp3g01660 Tp3g01770
Tp3g02070 Tp3g02140 Tp3g02600 Tp3g02710 Tp3g02720 Tp3g02950 Tp3g03250 Tp3g03350 Tp3g03620 Tp3g04070 Tp3g04100 Tp3g04120 Tp3g04140 Tp3g04880 Tp3g04970 Tp3g05140 Tp3g05220 Tp3g05820 Tp3g05910 Tp3g05990 Tp3g06000 Tp3g06110 Tp3g06220 Tp3g06370 Tp3g06480
Tp3g06490 Tp3g06570 Tp3g06840 Tp3g07060 Tp3g07070 Tp3g07250 Tp3g07680 Tp3g07710 Tp3g07960 Tp3g08000 Tp3g08020 Tp3g08340 Tp3g08660 Tp3g08810 Tp3g08830 Tp3g08870 Tp3g08960 Tp3g08980 Tp3g09180 Tp3g09200 Tp3g09420 Tp3g10020 Tp3g10070 Tp3g10150 Tp3g10180
Tp3g10190 Tp3g10200 Tp3g10440 Tp3g10490 Tp3g10570 Tp3g10610 Tp3g10680 Tp3g10730 Tp3g10900 Tp3g11410 Tp3g11660 Tp3g12030 Tp3g12370 Tp3g12380 Tp3g13460 Tp3g13490 Tp3g13780 Tp3g13960 Tp3g14510 Tp3g15210 Tp3g15640 Tp3g15800 Tp3g16230 Tp3g16280 Tp3g16430
Tp3g16520 Tp3g16550 Tp3g16730 Tp3g17170 Tp3g17280 Tp3g17420 Tp3g17560 Tp3g17870 Tp3g18030 Tp3g18060 Tp3g18830 Tp3g19070 Tp3g19320 Tp3g19340 Tp3g19410 Tp3g19650 Tp3g19740 Tp3g20360 Tp3g20510 Tp3g20680 Tp3g21120 Tp3g21170 Tp3g21420 Tp3g21780 Tp3g22200
Tp3g22330 Tp3g22670 Tp3g22750 Tp3g23320 Tp3g24920 Tp3g27310 Tp3g28400 Tp3g28570 Tp3g29240 Tp3g29900 Tp3g30220 Tp3g30510 Tp3g30590 Tp3g32250 Tp3g32900 Tp3g33050 Tp3g33060 Tp3g33100 Tp3g33480 Tp3g33570 Tp3g34050 Tp4g00110 Tp4g00300 Tp4g00470 Tp4g01040
Tp4g01280 Tp4g01400 Tp4g01430 Tp4g01640 Tp4g02790 Tp4g02830 Tp4g03070 Tp4g03420 Tp4g04310 Tp4g05180 Tp4g05210 Tp4g05710 Tp4g08660 Tp4g08770 Tp4g10330 Tp4g12760 Tp4g12830 Tp4g13390 Tp4g13680 Tp4g13690 Tp4g13700 Tp4g14060 Tp4g14200 Tp4g14330 Tp4g14500
Tp4g14830 Tp4g14930 Tp4g15890 Tp4g15940 Tp4g15950 Tp4g16220 Tp4g17070 Tp4g17340 Tp4g17390 Tp4g17910 Tp4g18450 Tp4g19560 Tp4g19590 Tp4g20000 Tp4g20300 Tp4g20550 Tp4g21150 Tp4g21270 Tp4g21490 Tp4g21590 Tp4g22080 Tp4g22300 Tp4g22740 Tp4g23010 Tp4g23710
Tp4g24890 Tp4g25460 Tp4g25470 Tp4g26070 Tp4g26490 Tp4g26590 Tp4g26620 Tp4g26820 Tp4g27350 Tp4g27550 Tp4g27890 Tp4g28080 Tp4g28300 Tp4g28920 Tp4g29050 Tp4g29330 Tp4g29450 Tp4g29690 Tp5g00030 Tp5g00090 Tp5g00360 Tp5g00420 Tp5g00630 Tp5g01180 Tp5g01790
Tp5g01810 Tp5g01870 Tp5g02280 Tp5g02630 Tp5g02810 Tp5g03060 Tp5g03730 Tp5g04830 Tp5g05390 Tp5g05800 Tp5g06080 Tp5g06100 Tp5g06650 Tp5g06990 Tp5g07070 Tp5g07210 Tp5g07550 Tp5g07830 Tp5g07860 Tp5g08290 Tp5g08470 Tp5g08530 Tp5g08920 Tp5g09080 Tp5g09320
Tp5g10000 Tp5g10200 Tp5g10210 Tp5g11320 Tp5g11730 Tp5g12100 Tp5g12670 Tp5g12710 Tp5g12900 Tp5g12980 Tp5g13120 Tp5g13170 Tp5g13290 Tp5g13430 Tp5g13520 Tp5g14120 Tp5g14130 Tp5g14300 Tp5g14490 Tp5g14980 Tp5g15750 Tp5g15770 Tp5g15960 Tp5g16180 Tp5g17110
Tp5g17130 Tp5g17930 Tp5g22090 Tp5g22170 Tp5g22270 Tp5g22330 Tp5g22600 Tp5g23020 Tp5g23670 Tp5g23850 Tp5g24110 Tp5g24170 Tp5g24810 Tp5g25200 Tp5g25260 Tp5g25780 Tp5g25930 Tp5g26190 Tp5g26280 Tp5g26310 Tp5g26380 Tp5g26480 Tp5g26660 Tp5g26710 Tp5g26790
Tp5g26850 Tp5g26970 Tp5g27150 Tp5g28020 Tp5g28490 Tp5g28750 Tp5g29010 Tp5g29040 Tp5g29260 Tp5g29310 Tp5g29450 Tp5g29550 Tp5g29600 Tp5g29890 Tp5g30370 Tp5g30650 Tp5g30940 Tp5g31170 Tp5g31230 Tp5g31240 Tp5g31760 Tp5g31910 Tp5g32240 Tp5g32640 Tp5g32780
Tp5g33060 Tp5g33090 Tp5g33270 Tp5g33720 Tp5g33760 Tp5g34120 Tp5g34500 Tp5g34590 Tp5g34750 Tp5g35010 Tp5g35030 Tp5g35220 Tp5g35530 Tp5g35840 Tp5g35950 Tp5g35980 Tp6g00300 Tp6g00740 Tp6g01010 Tp6g01540 Tp6g01720 Tp6g01730 Tp6g01890 Tp6g01950 Tp6g02290
Tp6g02400 Tp6g03020 Tp6g03110 Tp6g03160 Tp6g03350 Tp6g03670 Tp6g03680 Tp6g03920 Tp6g04140 Tp6g04810 Tp6g05660 Tp6g06300 Tp6g07380 Tp6g07560 Tp6g08030 Tp6g08390 Tp6g08400 Tp6g12400 Tp6g12970 Tp6g13730 Tp6g14230 Tp6g14600 Tp6g15120 Tp6g15460 Tp6g16000
Tp6g16870 Tp6g17050 Tp6g17150 Tp6g17500 Tp6g18820 Tp6g18910 Tp6g19010 Tp6g19290 Tp6g19710 Tp6g20080 Tp6g20270 Tp6g20690 Tp6g20700 Tp6g21080 Tp6g21960 Tp6g22340 Tp6g22370 Tp6g22580 Tp6g22600 Tp6g23260 Tp6g23270 Tp6g23350 Tp6g23360 Tp6g23520 Tp6g23760
Tp6g24200 Tp6g24430 Tp6g25040 Tp6g25120 Tp6g25330 Tp6g25360 Tp6g25590 Tp6g25750 Tp6g25780 Tp6g25910 Tp6g25990 Tp6g26120 Tp6g26130 Tp6g26600 Tp6g26820 Tp6g26850 Tp6g27270 Tp6g27470 Tp6g27850 Tp6g27940 Tp6g28430 Tp6g29230 Tp6g29510 Tp6g29580 Tp6g29770
Tp6g29830 Tp6g30170 Tp6g30260 Tp6g30460 Tp6g30690 Tp6g31040 Tp6g31760 Tp6g31890 Tp6g32590 Tp6g32600 Tp6g32760 Tp6g33170 Tp6g34090 Tp6g34400 Tp6g34540 Tp6g34990 Tp6g35640 Tp6g35720 Tp6g35760 Tp6g36060 Tp6g36490 Tp6g36500 Tp6g36510 Tp6g36670 Tp6g36920
Tp6g37050 Tp6g37170 Tp6g37210 Tp6g37230 Tp6g37920 Tp6g37950 Tp6g38020 Tp6g38100 Tp6g38110 Tp6g38180 Tp6g38190 Tp6g38950 Tp6g38960 Tp6g39170 Tp6g39720 Tp6g40310 Tp6g40800 Tp6g41030 Tp6g41090 Tp7g00080 Tp7g00120 Tp7g00460 Tp7g03070 Tp7g04010 Tp7g11490
Tp7g12110 Tp7g12200 Tp7g13060 Tp7g13870 Tp7g14200 Tp7g14360 Tp7g14760 Tp7g15550 Tp7g15570 Tp7g15630 Tp7g16100 Tp7g16600 Tp7g16750 Tp7g17900 Tp7g18020 Tp7g18180 Tp7g18290 Tp7g18310 Tp7g18640 Tp7g19880 Tp7g19990 Tp7g20470 Tp7g20890 Tp7g21540 Tp7g22220
Tp7g23050 Tp7g23580 Tp7g23660 Tp7g23720 Tp7g24020 Tp7g24230 Tp7g24640 Tp7g24700 Tp7g24870 Tp7g25030 Tp7g25060 Tp7g25970 Tp7g26000 Tp7g26630 Tp7g27250 Tp7g27370 Tp7g27630 Tp7g28270 Tp7g28720 Tp7g28860 Tp7g28910 Tp7g29210 Tp7g30270 Tp7g30610 Tp7g31070
Tp7g31350 Tp7g31970 Tp7g32200 Tp7g32340 Tp7g33050 Tp7g33170 Tp7g33230 Tp7g33480 Tp7g33700 Tp7g33720 Tp7g33830 Tp7g34320 Tp7g34900 Tp7g35120 Tp7g35470 Tp7g35550 Tp7g35870 Tp7g35880 Tp7g36160 Tp7g36560 Tp7g36700 Tp7g36880 Tp7g36950 Tp7g37130 Tp7g37220
Tp7g37450 Tp7g37640

Regulon: Tp7g16670 targets
